Protein homeostasis > ubiquitin-proteasome system > 26S proteasome > 19S regulatory particle > base subcomplex > regulatory component RPN2
Marchantia polymorpha, MapMan bin assignment (MapMan store resource 538)

Identifier: 19.2.5.2.1.8
Parent bin: Protein homeostasis > ubiquitin-proteasome system > 26S proteasome > 19S regulatory particle > base subcomplex

Genes assigned to this bin (1):
- mapoly0034s0048
